A KEGG organism pathway
Organism: Xanthomonas euroxanthea (Prokaryotes > Bacteria > other Gammaproteobacteria > Xanthomonas)
Derived from the reference map by orthology, which does not show that the pathway is active here.
Only part of this genome's gene assignments is listed here.

Reaction sequence 1
Step 1: Choline => Betaine aldehyde. Choline + Acceptor <=> Betaine aldehyde + Reduced acceptor (R01025, EC 1.1.99.1). Catalysed by choline dehydrogenase: betA (XSP_000743).
Step 2: Betaine aldehyde => Betaine. Betaine aldehyde + NAD+ + H2O <=> Betaine + NADH + 2 H+ (R02565, EC 1.2.1.8). Catalysed by betaine-aldehyde dehydrogenase: betB (XSP_000744). Alternatively: Betaine aldehyde + NADP+ + H2O <=> Betaine + NADPH + 2 H+ (R02566, EC 1.2.1.8). Catalysed by betaine-aldehyde dehydrogenase: betB.

Reaction sequence 2 (genes listed for only part of it)
Step 1: Tetrahydrofolate <=> 5,10-Methylenetetrahydrofolate. 5,10-Methylenetetrahydrofolate + Glycine + H2O <=> Tetrahydrofolate + L-Serine (R00945, EC 2.1.2.1). Catalysed by glycine hydroxymethyltransferase: XSP_003356.
Step 2: 5,10-Methylenetetrahydrofolate <=> 5,10-Methenyltetrahydrofolate. 5,10-Methylenetetrahydrofolate + NADP+ <=> 5,10-Methenyltetrahydrofolate + NADPH (R01220, EC 1.5.1.5). Catalysed by methylenetetrahydrofolate dehydrogenase (NADP+) / methenyltetrahydrofolate cyclohydrolase: folD (XSP_002302).
Step 3: 5,10-Methenyltetrahydrofolate <=> 10-Formyltetrahydrofolate. 5,10-Methenyltetrahydrofolate + H2O <=> 10-Formyltetrahydrofolate + H+ (R01655, EC 3.5.4.9). Catalysed by methylenetetrahydrofolate dehydrogenase (NADP+) / methenyltetrahydrofolate cyclohydrolase: folD.
Step 4: 10-Formyltetrahydrofolate <=> Tetrahydrofolate. Reaction R00943.

Further reactions
- L-Cystathionine => L-Cysteine. L-Cystathionine + H2O <=> L-Cysteine + Ammonia + 2-Oxobutanoate (R01001, EC 4.4.1.1). Catalysed by cystathionine gamma-lyase: XSP_003424.
- 5-Methyltetrahydrofolate <=> Tetrahydrofolate. 5-Methyltetrahydrofolate + L-Homocysteine <=> Tetrahydrofolate + L-Methionine (R00946, EC 2.1.1.13). Catalysed by 5-methyltetrahydrofolate--homocysteine methyltransferase: metH (XSP_001626), XSP_001627.
- Tetrahydrofolate <=> 5,10-Methylenetetrahydrofolate. [Protein]-S8-aminomethyldihydrolipoyllysine + Tetrahydrofolate <=> Dihydrolipoylprotein + 5,10-Methylenetetrahydrofolate + Ammonia (R04125, EC 2.1.2.10). Catalysed by glycine cleavage system T protein (aminomethyltransferase): gcvT (XSP_002976).
- Dihydrofolate <=> Tetrahydrofolate. Tetrahydrofolate + NAD+ <=> Dihydrofolate + NADH + H+ (R00936, EC 1.5.1.3). Catalysed by dihydrofolate reductase: XSP_000848.
- Dihydrofolate <=> Tetrahydrofolate. Tetrahydrofolate + NADP+ <=> Dihydrofolate + NADPH + H+ (R00939, EC 1.5.1.3). Catalysed by dihydrofolate reductase: XSP_000848.
- 5,10-Methenyltetrahydrofolate => Folinic acid. Folinic acid <=> 5,10-Methenyltetrahydrofolate + H2O (R02300, EC 2.1.2.10). Catalysed by glycine cleavage system T protein (aminomethyltransferase): gcvT.
- 5,10-Methenyltetrahydrofolate => Tetrahydrofolate. 5'-Phosphoribosylglycinamide + 5,10-Methenyltetrahydrofolate + H2O <=> 5'-Phosphoribosyl-N-formylglycinamide + Tetrahydrofolate (R04326, EC 2.1.2.2). Catalysed by phosphoribosylglycinamide formyltransferase 1: XSP_002880.
- 10-Formyltetrahydrofolate => Tetrahydrofolate. 10-Formyltetrahydrofolate + H2O <=> Formate + Tetrahydrofolate (R00944, EC 3.5.1.10). Catalysed by formyltetrahydrofolate deformylase: purU (XSP_000329).
- 10-Formyltetrahydrofolate <=> Tetrahydrofolate. 10-Formyltetrahydrofolate + 5'-Phosphoribosylglycinamide <=> Tetrahydrofolate + 5'-Phosphoribosyl-N-formylglycinamide (R04325, EC 2.1.2.2). Catalysed by phosphoribosylglycinamide formyltransferase 1: XSP_002880.
- 10-Formyltetrahydrofolate <=> Tetrahydrofolate. 10-Formyltetrahydrofolate + 1-(5'-Phosphoribosyl)-5-amino-4-imidazolecarboxamide <=> Tetrahydrofolate + 1-(5'-Phosphoribosyl)-5-formamido-4-imidazolecarboxamide (R04560, EC 2.1.2.3). Catalysed by phosphoribosylaminoimidazolecarboxamide formyltransferase / IMP cyclohydrolase: purH (XSP_000514).
- L-Homocysteine => L-Methionine. S-Methyl-L-methionine + L-Homocysteine <=> 2 L-Methionine (R11063, EC 2.1.1.10). Catalysed by homocysteine S-methyltransferase: mmuM (XSP_001426).
- Folate => Tetrahydrofolate. Tetrahydrofolate + 2 NAD+ <=> Folate + 2 NADH + 2 H+ (R00937, EC 1.5.1.3). Catalysed by dihydrofolate reductase: XSP_000848.
- Folate => Tetrahydrofolate. Tetrahydrofolate + 2 NADP+ <=> Folate + 2 NADPH + 2 H+ (R00940, EC 1.5.1.3). Catalysed by dihydrofolate reductase: XSP_000848.
- Folate <=> Dihydrofolate. Dihydrofolate + NAD+ <=> Folate + NADH + H+ (R02235, EC 1.5.1.3). Catalysed by dihydrofolate reductase: XSP_000848.
- Folate <=> Dihydrofolate. Dihydrofolate + NADP+ <=> Folate + NADPH + H+ (R02236, EC 1.5.1.3). Catalysed by dihydrofolate reductase: XSP_000848.

Other genes on the map
- gcvP (XSP_001235): aminomethyl-transferring glycine dehydrogenase [K00281; EC 1.4.4.2]
- lpdA (XSP_001601): dihydrolipoyl dehydrogenase [K00382; EC 1.8.1.4]
- lpdA (XSP_003484): dihydrolipoyl dehydrogenase [K00382; EC 1.8.1.4]
- gcvH (XSP_002975): glycine cleavage system protein GcvH [K02437]

The pathway described above: One carbon pool by folate - Xanthomonas euroxanthea
KEGG pathway xeu00670
Class: Metabolism > Metabolism of cofactors and vitamins

Modules complete in this genome
- Tetrahydrofolate biosynthesis, GTP => THF (M00126)
- Betaine biosynthesis, choline => betaine (M00555)
- Glycine cleavage system (M00621)
